Organism: Pseudomonas saudiphocaensis. Proteins placed by automatic annotation (unreviewed entries).

Sub-pathway: L-glutamate from L-proline
Step 2 of 2: L-glutamate gamma-semialdehyde dehydrogenase (EC 1.2.1.88); proline dehydrogenase (EC 1.5.5.2). Genes: BN1079_00636 (A0A078LL43)
  L-glutamate 5-semialdehyde + NAD(+) + H2O = L-glutamate + NADH + 2 H(+) [RHEA:30235]
  L-proline + a quinone = (S)-1-pyrroline-5-carboxylate + a quinol + H(+) [RHEA:23784]

Pathway: L-proline degradation into L-glutamate (amino-acid degradation) in Pseudomonas saudiphocaensis.
